L-leucine biosynthesis in Fibrisoma montanum

Class: Amino-acid biosynthesis. Proteins placed by automatic annotation (unreviewed entries).

Sub-pathway: L-leucine from 3-methyl-2-oxobutanoate
Step 2 of 4: 3-isopropylmalate dehydratase (EC 4.2.1.33). Genes: leuD (DYU11_14000, A0A418M7N7), leuC (DYU11_14005, A0A418M7X8)
  (2R,3S)-3-isopropylmalate = (2S)-2-isopropylmalate [RHEA:32287]
Step 3 of 4: 3-isopropylmalate dehydrogenase (EC 1.1.1.85). Genes: leuB (DYU11_13995, A0A418M7N5)
  (2R,3S)-3-isopropylmalate + NAD(+) = 4-methyl-2-oxopentanoate + CO2 + NADH [RHEA:32271]
Step 4 of 4: branched-chain-amino-acid transaminase (EC 2.6.1.42). Genes: DYU11_24425 (A0A418M0N6)
  L-valine + 2-oxoglutarate = 3-methyl-2-oxobutanoate + L-glutamate [RHEA:24813]
  L-leucine + 2-oxoglutarate = 4-methyl-2-oxopentanoate + L-glutamate [RHEA:18321]
  L-isoleucine + 2-oxoglutarate = (S)-3-methyl-2-oxopentanoate + L-glutamate [RHEA:24801]
